Organism: Physcomitrium patens
Source: MapMan bin assignment (MapMan store resource 542)

Genes assigned to this bin (1):
- pp3c5_5010v3.1

MapMan bin: Cell division > meiotic recombination > DNA strand exchange > HOP2-MND1 presynaptic filament stabilization complex > component MND1
Identifier: 13.3.4.5.1
Parent bin: Cell division > meiotic recombination > DNA strand exchange > HOP2-MND1 presynaptic filament stabilization complex
